Dimethylallyl diphosphate biosynthesis in Photobacterium ganghwense

Class: Isoprenoid biosynthesis. Proteins placed by automatic annotation (unreviewed entries).

Sub-pathway: dimethylallyl diphosphate from (2E)-4-hydroxy-3-methylbutenyl diphosphate
Step 1 of 1: 4-hydroxy-3-methylbut-2-enyl diphosphate reductase (EC 1.17.7.4). Genes: ispH (ABT57_17135, A0A0J1H7E7)
  isopentenyl diphosphate + 2 oxidized [2Fe-2S]-[ferredoxin] + H2O = (2E)-4-hydroxy-3-methylbut-2-enyl diphosphate + 2 reduced [2Fe-2S]-[ferredoxin] + 2 H(+) [RHEA:24488]
  dimethylallyl diphosphate + 2 oxidized [2Fe-2S]-[ferredoxin] + H2O = (2E)-4-hydroxy-3-methylbut-2-enyl diphosphate + 2 reduced [2Fe-2S]-[ferredoxin] + 2 H(+) [RHEA:24825]

Sub-pathway: dimethylallyl diphosphate from isopentenyl diphosphate
Step 1 of 1: isopentenyl-diphosphate Delta-isomerase (EC 5.3.3.2). Genes: idi (ABT57_03075, A0A0J1HHZ8)
  isopentenyl diphosphate = dimethylallyl diphosphate [RHEA:23284]
